Solute transport > carrier-mediated transport > glycerate:glycolate transporter (PLGG1)
Aquilegia oxysepala, MapMan bin assignment (PLAZA 5.0)

Identifier: 24.2.18
Parent bin: Solute transport > carrier-mediated transport

Genes assigned to this bin (1):
- Aqoxy7G00879
